Organism: Pseudovibrio denitrificans. Proteins placed by automatic annotation (unreviewed entries).

Sub-pathway: FAD from FMN
Step 1 of 1: FAD synthase (EC 2.7.7.2); riboflavin kinase (EC 2.7.1.26). Genes: SAMN05444141_105144 (A0A1I7C452)
  FMN + ATP + H(+) = FAD + diphosphate [RHEA:17237]
  riboflavin + ATP = FMN + ADP + H(+) [RHEA:14357]

Pathway: FAD biosynthesis (cofactor biosynthesis) in Pseudovibrio denitrificans.
